Organism: Coprobacter secundus subsp. similis. Proteins placed by automatic annotation (unreviewed entries).

Sub-pathway: adenosylcobalamin from cob(II)yrinate a,c-diamide
Step 2 of 7: corrinoid adenosyltransferase (EC 2.5.1.17). Genes: Cop2CBH44_24340 (A0A7G1I013)
  2 cob(II)yrinate a,c diamide + reduced [electron-transfer flavoprotein] + 2 ATP = 2 adenosylcob(III)yrinate a,c-diamide + 2 triphosphate + oxidized [electron-transfer flavoprotein] + 3 H(+) [RHEA:11528]
  2 cob(II)alamin + reduced [electron-transfer flavoprotein] + 2 ATP = 2 adenosylcob(III)alamin + 2 triphosphate + oxidized [electron-transfer flavoprotein] + 3 H(+) [RHEA:28671]

Pathway: adenosylcobalamin biosynthesis (cofactor biosynthesis) in Coprobacter secundus subsp. similis.
